A KEGG organism pathway
Organism: Rhizobium indigoferae (Prokaryotes > Bacteria > Alphaproteobacteria > Rhizobium)
Projected from a reference pathway through KEGG orthologs, so not all of it need apply to this organism.
Only part of this genome's gene assignments is listed here.

Genes:
  U5G49_002791: dihydrofolate reductase [K00287; EC 1.5.1.3]
  metH (U5G49_003012): methionine synthase [K00548; EC 2.1.1.13]
  U5G49_002900: thymidylate synthase [K00560; EC 2.1.1.45]
  glyA (U5G49_001307): serine hydroxymethyltransferase [K00600; EC 2.1.2.1]
  U5G49_003591: 5-formyltetrahydrofolate cyclo-ligase [K01934; EC 6.3.3.2]

This pathway is Folate transport and metabolism - Rhizobium indigoferae.
KEGG pathway rif04981
Class: Organismal Systems > Digestive system
